Lipoprotein biosynthesis (signal peptide cleavage) in Micromonospora palomenae

Class: Protein modification. Proteins placed by automatic annotation (unreviewed entries).

Other members. Genes: lspA (FHX75_16158, A0A561VFQ7)
